Pathway: TGF-beta signaling pathway - Phyllopteryx taeniolatus (common seadragon)
KEGG pathway ptao04350
Organism: Phyllopteryx taeniolatus (common seadragon) (Eukaryotes > Animals > Fishes > other Teleostei)
Projected from a reference pathway through KEGG orthologs, so not all of it need apply to this organism.
Class: Environmental Information Processing > Signal transduction

The transforming growth factor-beta (TGF-beta) family members, which include TGF-betas, activins and bone morphogenetic proteins (BMPs), are structurally related secreted cytokines found in species ranging from worms and insects to mammals. A wide spectrum of cellular functions such as proliferation, apoptosis, differentiation and migration are regulated by TGF-beta family members. TGF-beta family member binds to the Type II receptor and recruits Type I, whereby Type II receptor phosphorylates and activates Type I. The Type I receptor, in turn, phosphorylates receptor-activated Smads ( R-Smads: Smad1, Smad2, Smad3, Smad5, and Smad8). Once phosphorylated, R-Smads associate with the co-mediator Smad, Smad4, and the heteromeric complex then translocates into the nucleus. In the nucleus, Smad complexes activate specific genes through cooperative interactions with other DNA-binding and coactivator (or co-repressor) proteins.

Interactions and regulation (reference wiring, genes placed by orthology)
bmp2b group (bmp2b, bmp16, admp, bmp4, bmp6, 133469337 [BMP2]) activates bmpr1bb group (bmpr1bb, acvr1l, 133485546 [BMPR1A], 133474940 [BMPR1B], 133486653 [ACVR1]).
bmpr1bb group activates smad1/smad5/smad9 by phosphorylation.
bmpr1bb group binds 133483626 [BMPR2]/133479201 [ACVR2A] and neo1a.
inhbb/133480966 [INHBB]/133484025 [INHBB] activates bmpr1bb group.
The complex of smad10a/smad4a/133475289 [SMAD4] + smad1/smad5/smad9 induces expression of hamp group (hamp, 133479627 [HAMP], 133480087 [HAMP], 133480088 [HAMP], 133480089 [HAMP]).
The complex of Fe3+ + 133488684 [TF] group (133488684 [TF], 133488685 [TF], 133488686 [TF], 133488687 [TF], 133489200 [TF]) activates tfr1b/tfr1a.
Fe3+ binds 133488684 [TF] group.
rgma/rgmd/rgmb binds bmpr1bb group.
smad1/smad5/smad9 activates smad10a/smad4a/133475289 [SMAD4].
grem1a/grem2a/133487730 [GREM] inhibits bmp16 group (bmp2b, bmp16, admp, bmp4, bmp5, bmp6, bmp7b, bmp8a, gdf6b, gdf6a, amh, 133469337 [BMP2], 133483995 [BMP7]).
bmp16 group activates 133483626 [BMPR2].
nbl1 inhibits bmp16 group.
chrd inhibits bmp16 group.
admp group (bmp2b, bmp16, admp, bmp4, 133469337 [BMP2]) activates bmpr1bb group.
nog1/nog2 inhibits bmp16 group.
bambia inhibits bmpr1bb group.
The complex of smad10a/smad4a/133475289 [SMAD4] + smad1/smad5/smad9 induces expression of id1 group (id1, id2a, id3, id4).
mapk3/mapk1 inhibits smad1/smad5/smad9 and smad2 group (smad2, smad3b, 133474713 [SMAD2], 133470963 [SMAD3]).
smad2 group activates smad10a/smad4a/133475289 [SMAD4].
tmem53/133471872 [TMEM53]/si:dkey-5i3.5 inhibits smad1/smad5/smad9.
lemd3 inhibits smad1/smad5/smad9 and smad2 group.
thbs1b/133487979 [THBS1] inhibits ltbp1.
ltbp1 inhibits tgfb1a group (tgfb1a, tgfb2, tgfb5, tgfb3, 133468619 [TGFB3]).
tgfb1a group activates tgfbr2b/133486353 [TGFBR2].
tgfbr2b/133486353 [TGFBR2] activates rhoab group (rhoab, 133478102 [RHOA], 133483373 [RHOA], 133484190 [RHOA], 133486779 [RHOA]) and ppp2r1bb group (ppp2r1bb, ppp2cab, 133475816 [PPP2C], 133484564 [PPP2C]).
ppp2r1bb group activates rps6kb1a/rps6kb1b/133477410 [RPS6KB] by dephosphorylation.
rhoab group activates rock1.
dcn inhibits tgfb1a group.
tnfa indirectly activates smad6b/smad7/133470953 [SMAD6].
smad6b/smad7/133470953 [SMAD6] inhibits smad2 group and smad1/smad5/smad9.
smad6b/smad7/133470953 [SMAD6] binds smurf1/smurf2/133477524 [SMURF].
smurf1/smurf2/133477524 [SMURF] inhibits the complex of tgfbr2b/133486353 [TGFBR2] + tgfbr1b.
bambia inhibits tgfbr1b.
tgfbr1b activates smad2 group by phosphorylation.
zfyve16/zfyve9b/zfyve9a dissociates from smad2 group.
The complex of smad10a/smad4a/133475289 [SMAD4] + smad2 group activates the complex of 133486725 [TFDP1] + e2f4/e2f5 + rbl1.
The complex of 133486725 [TFDP1] + e2f4/e2f5 + rbl1 represses expression of myca.
myca inhibits cdkn2.
The complex of skp1 + 133470271 [CUL1] + rbx1 inhibits smad2 group.
skib/skia binds the complex of ncor1 + skila + 133471264 [HDAC1_2]/133487497 [HDAC1_2] + 133471642 [SIN3A]/133477967 [SIN3A].
The complex of skib/skia + ncor1 + skila + 133471264 [HDAC1_2]/133487497 [HDAC1_2] + 133471642 [SIN3A]/133477967 [SIN3A] inhibits smad10a/smad4a/133475289 [SMAD4].
fmoda inhibits tgfb1a group.
emp3a/133482716 [EMP3] binds tgfbr2b/133486353 [TGFBR2].
lrrc32/nrros/133485103 [LRRC32] activates tgfb1a group by binding.
tgif1/133484015 [TGIF2] inhibits smad2 group.
The complex of sp1 + ep300b group (ep300b, crebbpb, ep300a, crebbpa) induces expression of cdkn2.
fsta inhibits inhbaa group (inhbaa, inhbab, inhbb, 133480966 [INHBB], 133484025 [INHBB]).
inhbaa group activates acvr2ba/133479201 [ACVR2A].
inhbaa group inhibits tgfb1a group and spaw/133465084 [NODAL]/133469444 [NODAL].
spaw/133465084 [NODAL]/133469444 [NODAL] activates acvr2ba/133479201 [ACVR2A].
lft1 inhibits tgfb1a group and spaw/133465084 [NODAL]/133469444 [NODAL].
bambia inhibits acvr1l group (acvr1l, acvr1ba, 133486653 [ACVR1], 133483762 [ACVR1B]).
acvr1l group activates smad2 group by phosphorylation.
acvr1ba/133483762 [ACVR1B]/133486922 [ACVR1C] activates smad2 group by phosphorylation.
The complex of smad10a/smad4a/133475289 [SMAD4] + smad2 group induces expression of pitx2.

Genes
zfyve16 (133464954): zinc finger FYVE domain-containing protein 16 isoform X1 [K04679]
133465084: nodal [K04666]
ep300b (133465736): histone acetyltransferase p300 isoform X1 [K04498; EC 2.3.1.48]
rbx1 (133465743): E3 ubiquitin-protein ligase RBX1 [K03868; EC 2.3.2.32]
smurf1 (133465777): E3 ubiquitin-protein ligase SMURF1 isoform X1 [K04678; EC 2.3.2.26]
smurf2 (133465816): E3 ubiquitin-protein ligase SMURF2 [K04678; EC 2.3.2.26]
nog1 (133465909): noggin-1 [K04658]
mapk3 (133466092): mitogen-activated protein kinase 3 [K04371; EC 2.7.11.24]
crebbpb (133466127): CREB binding protein b isoform X1 [K04498; EC 2.3.1.48]
smad9 (133466859): mothers against decapentaplegic homolog 9 isoform X1 [K16791]
fbn1 (133467102): fibrillin-1 [K06825]
lrrc32 (133467157): transforming growth factor beta activator LRRC32 isoform X1 [K26316]
ppp2cab (133467194): serine/threonine-protein phosphatase 2A catalytic subunit alpha isoform [K04382; EC 3.1.3.16]
skp1 (133467195): S-phase kinase-associated protein 1 [K03094]
ncor1 (133467544): nuclear receptor corepressor 1 isoform X1 [K04650]
rps6kb1a (133467607): ribosomal protein S6 kinase beta-1 isoform X1 [K04688; EC 2.7.11.1]
bmp2b (133468262): bone morphogenetic protein 2b [K21283]
grem1a (133468306): gremlin-1a [K23318]
lft1 (133468353): lefty1 [K04668]
thbs1b (133468541): thrombospondin-1 [K16857]
133468619: transforming growth factor beta-3 [K13377]
ep300a (133469118): histone acetyltransferase p300 isoform X1 [K04498; EC 2.3.1.48]
133469337: bone morphogenetic protein 2 [K21283]
133469444: nodal [K04666]
nog2 (133469616): noggin-2 [K04658]
myca (133469959): transcriptional regulator Myc-A [K04377]
nrros (133470021): transforming growth factor beta activator LRRC33 [K26317]
tfr1b (133470115): transferrin receptor 1b [K06503]
tgfbr1b (133470130): TGF-beta receptor type-1b [K04674; EC 2.7.11.30]
bmp6 (133470204): bone morphogenetic protein 6 isoform X1 [K16620]
133470271: cullin-1 [K03347]
inhbaa (133470276): inhibin subunit beta Aa [K04667]
tgif1 (133470334): homeobox protein TGIF1 [K19383]
bambia (133470398): BMP and activin membrane-bound inhibitor (Xenopus laevis) homolog a isoform X1 [K10162]
gdf6b (133470729): growth/differentiation factor 6-B [K20012]
tgfbr2b (133470860): TGF-beta receptor type-2 [K04388; EC 2.7.11.30]
tnfa (133470890): tumor necrosis factor a (TNF superfamily, member 2) [K03156]
133470953: mothers against decapentaplegic homolog 6 [K04677]
133470963: mothers against decapentaplegic homolog 3 [K23605]
smad10a (133471023): mothers against decapentaplegic homolog 4 isoform X1 [K04501]
bmp8a (133471064): bone morphogenetic protein 8A [K16622]
133471264: probable histone deacetylase 1-B isoform X1 [K06067; EC 3.5.1.98]
neo1a (133471532): neogenin 1a isoform X1 [K06766]
133471642: paired amphipathic helix protein Sin3a [K11644]
dcn (133471739): decorin [K04660]
133471872: transmembrane protein 53 [K28359]
lemd3 (133471989): inner nuclear membrane protein Man1 [K19410]
133474132: thrombospondin type-1 domain-containing protein 4 [K23377]
133474713: mothers against decapentaplegic homolog 2 [K04500]
mapk1 (133474857): mitogen-activated protein kinase 1 [K04371; EC 2.7.11.24]
133474940: bone morphogenetic protein receptor type-1B-like [K13578; EC 2.7.11.30]
fsta (133475107): follistatin-A isoform X1 [K04661]
133475289: mothers against decapentaplegic homolog 4 [K04501]
rgmb (133475359): RGM domain family member B [K06847]
spaw (133475500): southpaw [K04666]
133475816: serine/threonine-protein phosphatase 2A catalytic subunit beta isoform [K04382; EC 3.1.3.16]
crebbpa (133476285): CREB-binding protein isoform X1 [K04498; EC 2.3.1.48]
cdkn2 (133476828): cyclin-dependent kinase 4 inhibitor B [K04685]
smad1 (133476908): mothers against decapentaplegic homolog 1 isoform X1 [K04676]
133477410: ribosomal protein S6 kinase beta-2-like isoform X1 [K04688; EC 2.7.11.1]
133477524: E3 ubiquitin-protein ligase SMURF2-like isoform X1 [K04678; EC 2.3.2.26]
rgma (133477926): repulsive guidance molecule A [K23096]
133477967: paired amphipathic helix protein Sin3a [K11644]
133478102: rho-related GTP-binding protein RhoA-D-like [K04513]
si:dkey-5i3.5 (133478136): uncharacterized protein si:dkey-5i3.5 isoform X1 [K28359]
smad6b (133478459): mothers against decapentaplegic homolog 6b isoform X1 [K04677]
smad3b (133478470): mothers against decapentaplegic homolog 3b isoform X1 [K23605]
acvr1ba (133478473): activin A receptor type 1Ba isoform X1 [K13567; EC 2.7.11.30]
e2f4 (133478665): transcription factor E2F4 isoform X1 [K04682]
133479201: activin receptor type-2A-like isoform X1 [K04670; EC 2.7.11.30]
gdf6a (133479528): growth/differentiation factor 6-A [K20012]
tgfb2 (133479548): transforming growth factor beta-2 proprotein [K13376]
133479627: hepcidin [K23106]
hamp (133479953): hepcidin-1 [K23106]
id4 (133480076): DNA-binding protein inhibitor ID-4 [K17695]
133480087: hepcidin [K23106]
133480088: hepcidin [K23106]
133480089: hepcidin [K23106]
zfyve9b (133480799): zinc finger FYVE domain-containing protein 9 [K04679]
133480966: inhibin beta B chain [K22687]
rgmd (133481102): RGM domain family, member D isoform X1 [K23096]
rhoab (133481178): rho-related GTP-binding protein RhoA-B [K04513]
amh (133481344): muellerian-inhibiting factor [K04665]
ppp2r1bb (133481991): serine/threonine-protein phosphatase 2A 65 kDa regulatory subunit A beta isoform [K03456]
rps6kb1b (133482095): ribosomal protein S6 kinase beta-1 [K04688; EC 2.7.11.1]
tgfb1a (133482292): transforming growth factor, beta 1a [K13375]
chrd (133482506): chordin isoform X1 [K04657]
bmp16 (133482637): bone morphogenetic protein 16 [K21283]
133482716: epithelial membrane protein 3 [K26257]
emp3a (133483050): epithelial membrane protein 3 [K26257]
id1 (133483220): DNA-binding protein inhibitor ID-1 [K04680]
sp1 (133483239): transcription factor Sp1 isoform X1 [K04684]
133483373: rho-related GTP-binding protein RhoA-B [K04513]
skib (133483555): v-ski avian sarcoma viral oncogene homolog b [K26503]
133483626: bone morphogenetic protein receptor type-2-like isoform X1 [K04671; EC 2.7.11.30]
133483762: activin receptor type-1B-like isoform X1 [K13567; EC 2.7.11.30]
nbl1 (133483979): neuroblastoma suppressor of tumorigenicity 1 [K19558]
133483995: bone morphogenetic protein 7 [K16621]
133484015: homeobox protein TGIF2 [K19553]
133484025: inhibin beta B chain [K22687]
rbl1 (133484073): retinoblastoma-like protein 1 isoform X1 [K04681]
fmoda (133484088): fibromodulin a [K08121]
133484190: rho-related GTP-binding protein RhoA-D [K04513]
133484564: serine/threonine-protein phosphatase 2A catalytic subunit alpha isoform-like isoform X1 [K04382; EC 3.1.3.16]
tgfb5 (133484883): transforming growth factor beta-2 proprotein [K13376]
pitx2 (133485051): pituitary homeobox 2 isoform X1 [K04686]
133485103: transforming growth factor beta activator LRRC32 [K26316]
smad5 (133485166): mothers against decapentaplegic homolog 5 isoform X1 [K16790]
ltbp1 (133485381): LOW QUALITY PROTEIN: latent-transforming growth factor beta-binding protein 1 [K19559]
133485546: bone morphogenetic protein receptor type-1A-like isoform X1 [K04673; EC 2.7.11.30]
bmp5 (133486047): bone morphogenetic protein 5 [K04663]
grem2a (133486238): gremlin-2 [K23318]
133486353: TGF-beta receptor type-2-like isoform X1 [K04388; EC 2.7.11.30]
133486653: activin receptor type-1-like [K04675; EC 2.7.11.30]
133486725: transcription factor Dp-1 [K04683]
133486779: rho-related GTP-binding protein RhoA-C-like [K04513]
skia (133486882): v-ski avian sarcoma viral oncogene homolog a isoform X1 [K26503]
133486922: activin receptor type-1C [K13568; EC 2.7.11.30]
inhbb (133486986): inhibin beta B chain [K22687]
id2a (133487402): DNA-binding protein inhibitor ID-2a [K17693]
133487497: histone deacetylase 1 isoform X1 [K06067; EC 3.5.1.98]
bmp7b (133487669): bone morphogenetic protein 7b [K16621]
tgfb3 (133487708): transforming growth factor beta-3 proprotein [K13377]
133487730: gremlin [K23318]
133487979: thrombospondin-1-like [K16857]
acvr1l (133488091): activin receptor type-1 [K04675; EC 2.7.11.30]
bmp4 (133488099): bone morphogenetic protein 4 [K04662]
id3 (133488128): DNA-binding protein inhibitor ID-3 [K17694]
rock1 (133488509): rho-associated protein kinase 1 isoform X1 [K04514; EC 2.7.11.39]
133488684: serotransferrin-like isoform X1 [K14736]
133488685: serotransferrin-like [K14736]
133488686: serotransferrin-like isoform X1 [K14736]
133488687: serotransferrin-like [K14736]
zfyve9a (133488724): zinc finger FYVE domain-containing protein 9 isoform X1 [K04679]
inhbab (133488869): inhibin subunit beta Ab [K04667]
133489200: serotransferrin-like [K14736]
acvr2ba (133489311): activin receptor type-2B [K13596; EC 2.7.11.30]
admp (133489317): anti-dorsalizing morphogenic protein [K21283]
tmem53 (133489354): transmembrane protein 53 [K28359]
skila (133489395): ski-like protein isoform X1 [K18499]
e2f5 (133489464): transcription factor E2F5 [K04682]
tfr1a (133489535): transferrin receptor 1a isoform X1 [K06503]
smad4a (133489798): mothers against decapentaplegic homolog 4a isoform X1 [K04501]
smad7 (133489984): mothers against decapentaplegic homolog 7 isoform X1 [K19631]
bmpr1bb (133490062): bone morphogenetic protein receptor, type IBb [K13578; EC 2.7.11.30]
smad2 (133490273): mothers against decapentaplegic homolog 2 isoform X1 [K04500]

Compounds on the reference map, across all species
Fe3+

Related pathways
MAPK signaling pathway; Cell cycle; Ubiquitin mediated proteolysis; Apoptosis
